Pathway: ABC transporters - Uncinocarpus reesii
KEGG pathway ure02010
Organism: Uncinocarpus reesii (Eukaryotes > Fungi > Ascomycetes > Eurotiomycetes)
The steps and any description are KEGG's general ones. This genome's genes are matched to them by orthology.
Class: Environmental Information Processing > Membrane transport

Genes:
  UREG_03818: hypothetical protein [K05643]
  UREG_03287: similar to multidrug resistance protein 2 [K05657]
  UREG_00162: multidrug resistance protein 1 [K05658; EC 7.6.2.2]
  UREG_00750: similar to P-glycoprotein [K05658; EC 7.6.2.2]
  UREG_01347: similar to ABC transporter [K05658; EC 7.6.2.2]
  UREG_02492: hypothetical protein [K05658; EC 7.6.2.2]
  UREG_04188: multidrug resistance protein 3 [K05658; EC 7.6.2.2]
  UREG_05434: transporter ATM1 [K05662]
  UREG_04211: similar to vacuolar metal resistance ABC transporter [K05665; EC 7.6.2.3]
  UREG_04436: similar to adrenoleukodystrophy protein [K15628; EC 7.6.2.4]
  UREG_06633: similar to peroxisomal half ABC transporter [K15628; EC 7.6.2.4]
  UREG_01671: hypothetical protein [K05681]
  UREG_02290: hypothetical protein [K05681]
  UREG_00558: similar to ABC transporter [K08711]
  UREG_01338: ATP-dependent permease PDR15 [K08711]
  UREG_03823: BMR1 protein [K08711]
